Organism: Candidatus Formimonas warabiya. Proteins placed by automatic annotation (unreviewed entries).

Sub-pathway: 4-methyl-5-(2-phosphoethyl)-thiazole from 5-(2-hydroxyethyl)-4-methylthiazole
Step 1 of 1: hydroxyethylthiazole kinase (EC 2.7.1.50). Genes: thiM (DCMF_15915, A0A3G1KUD6)
  5-(2-hydroxyethyl)-4-methylthiazole + ATP = 4-methyl-5-(2-phosphooxyethyl)-thiazole + ADP + H(+) [RHEA:24212]

Sub-pathway: thiamine phosphate from 4-amino-2-methyl-5-diphosphomethylpyrimidine and 4-methyl-5-(2-phosphoethyl)-thiazole
Step 1 of 1: thiamine phosphate synthase (EC 2.5.1.3). Genes: thiE (DCMF_15920, A0A3G1L1W9)
  4-methyl-5-(2-phosphooxyethyl)-thiazole + 4-amino-2-methyl-5-(diphosphooxymethyl)pyrimidine + H(+) = thiamine phosphate + diphosphate [RHEA:22328]
  2-(2-carboxy-4-methylthiazol-5-yl)ethyl phosphate + 4-amino-2-methyl-5-(diphosphooxymethyl)pyrimidine + 2 H(+) = thiamine phosphate + CO2 + diphosphate [RHEA:47848]
  2-[(2R,5Z)-2-carboxy-4-methylthiazol-5(2H)-ylidene]ethyl phosphate + 4-amino-2-methyl-5-(diphosphooxymethyl)pyrimidine + 2 H(+) = thiamine phosphate + CO2 + diphosphate [RHEA:47844]

Not placed at a step:
Member: tRNA uracil 4-sulfurtransferase (EC 2.8.1.4). Genes: thiI (DCMF_14565, A0A3G1KTU1)
  [ThiI sulfur-carrier protein]-S-sulfanyl-L-cysteine + a uridine in tRNA + 2 reduced [2Fe-2S]-[ferredoxin] + ATP + H(+) = [ThiI sulfur-carrier protein]-L-cysteine + a 4-thiouridine in tRNA + 2 oxidized [2Fe-2S]-[ferredoxin] + AMP + diphosphate [RHEA:24176]
  [ThiS sulfur-carrier protein]-C-terminal Gly-Gly-AMP + S-sulfanyl-L-cysteinyl-[cysteine desulfurase] + AH2 = [ThiS sulfur-carrier protein]-C-terminal-Gly-aminoethanethioate + L-cysteinyl-[cysteine desulfurase] + A + AMP + 2 H(+) [RHEA:43340]

Pathway: thiamine diphosphate biosynthesis (cofactor biosynthesis) in Candidatus Formimonas warabiya.
